Valine, leucine and isoleucine degradation in Aeromicrobium phoceense
Subsystem of 2754045.3 (emmamglass/ProbioticsAndWomensHealth), a genome-scale metabolic model of Aeromicrobium phoceense. It holds 21 reactions and 45 genes.
The model file names no subsystems; reactions are grouped by the subsystem or pathway that their identifiers have in BiGG, VMH, KEGG or MetaCyc, so a group may be only a fragment of its pathway.
Gene identifiers with a prefix, such as aer:AERYTH_06805, appear to be sequence matches in KEGG and can belong to other species.

reaction | equation | compartment | EC | gene rule | PMID
Methylmalonyl-Coa Epimerase | L-methylmalonyl-CoA <=> D-methylmalonyl-CoA | cytosol | 5.1.99.1 | aer:AERYTH_06805 or exm:U719_02820 or fer:FNB15_17670 | -
Isovaleryl-Coa Dehydrogenase | Isovaleryl-CoA + FAD <=> Dimethylacryloyl-CoA + FADH2 | cytosol | 1.3.8.4, 1.3.99.10, 1.3.99.3 | rha:RHA1_ro10306 or aer:AERYTH_00355 or fre:Franean1_4497 or aol:S58_21410 or jme:EEW87_012115 or rpa:RPA1709 or psee:FRP1_20730 or aeb:C6I20_16725 or rca:Rcas_1889 or aer:AERYTH_09175 or rhq:IM25_17325 or aer:AERYTH_02045 | -
Enoyl-Coa Hydratase, 3-Hydroxyisovaleryl-Coa Forming | H2O + Dimethylacryloyl-CoA <=> 3-Hydroxyisovaleryl-CoA | cytosol | 4.2.1.17 | muz:H4N58_19105 or aer:AERYTH_00375 or aeb:C6I20_16075 or aer:AERYTH_00690 or aeb:C6I20_03625 or aeb:C6I20_08675 or dex:HWD60_13890 | -
Beta-Methylcrotonyl-Coa Carboxylase | ATP + H2CO3 + Dimethylacryloyl-CoA => 3-Methylglutaconyl-CoA + ADP + Phosphate + H+ | cytosol | 6.4.1.4 | pbf:CFX0092_A2467 or muz:H4N58_00425 | -
(S)-3-Hydroxy-3-Methylglutaryl-Coa Hydro-Lyase (Trans-3-Methylglutaconyl-Coa-Forming) | HMG-CoA <=> 3-Methylglutaconyl-CoA + H2O | cytosol | 4.2.1.18 | - | -
(2S,3S)-3-hydroxy-2-methylbutanoyl-CoA:NAD+ oxidoreductase | 2-methyl-3-hydroxy-butyryl-CoA + NAD <=> 2-Methylacetoacetyl-CoA + NADH + H+ | cytosol | 1.1.1.178, 1.1.1.35 | muz:H4N58_19105 or vig:BKP57_16440 | -
Acetyl-Coa C-Acyltransferase | CoA + 2-Methylacetoacetyl-CoA <=> Acetyl-CoA + Propionyl-CoA | cytosol | 2.3.1.16, 2.3.1.9 | fsy:FsymDg_2013 | -
Propionyl-Coa Carboxylase | ATP + Propionyl-CoA + H2CO3 => ADP + Phosphate + H+ + D-methylmalonyl-CoA | cytosol | 6.4.1.3 | aeb:C6I20_02270 or aer:AERYTH_16295 or aer:AERYTH_04360 or aef:GEV26_17215 or aer:AERYTH_04920 or sal:Sala_1854 | -
(S)-3-Hydroxyisobutyryl-CoA hydro-lyase | Methacrylyl-CoA + H2O <=> (S)-3-Hydroxyisobutyryl-CoA | cytosol | 4.2.1.17 | muz:H4N58_19105 or aer:AERYTH_00375 or aeb:C6I20_16075 or aer:AERYTH_00690 or aeb:C6I20_03625 or aeb:C6I20_08675 or dex:HWD60_13890 | -
3-Hydroxy-2-methylpropanoate:NAD+ oxidoreductase | (2R)-3-hydroxy-2-methylpropanoate + NAD <=> (2S)-2-methyl-3-oxopropanoate + NADH + H+ | cytosol | 1.1.1.31, 1.1.1.35 | muz:H4N58_19105 or rhj:HZY79_16025 or serw:FY030_06985 | -
Unsaturated Acyl-Coa Hydratase | 2-methyl-3-hydroxy-butyryl-CoA <=> Tiglyl-CoA + H2O | cytosol | 4.2.1.17 | muz:H4N58_19105 or aer:AERYTH_00375 or aeb:C6I20_16075 or aer:AERYTH_00690 or aeb:C6I20_03625 or aeb:C6I20_08675 or dex:HWD60_13890 | -
(S)-Methylmalonate semialdehyde:NAD+ oxidoreductase | 3-Oxo-2-methylpropanoate + H2O + NAD <=> Methylmalonate + NADH + 2 H+ | cytosol | 1.2.1.3 | aeb:C6I20_02215 or aef:GEV26_05755 or nml:Namu_1348 | -
Valine Transaminase | 2-Oxoglutarate + L-Valine <=> L-Glutamate + 3-Methyl-2-oxobutanoate | cytosol | 2.6.1.42, 2.6.1.6 | aeb:C6I20_09920 or aer:AERYTH_09985 | -
Isoleucine Transaminase | L-Isoleucine + 2-Oxoglutarate <=> L-Glutamate + 3MOP | cytosol | 2.6.1.42 | aeb:C6I20_09920 or aer:AERYTH_09985 | -
BRANCHED-CHAINAMINOTRANSFERLEU-RXN | L-Leucine + 2-Oxoglutarate <=> 4MOP + L-Glutamate | cytosol | 2.6.1.42, 2.6.1.6, 2.6.1.67 | aeb:C6I20_09920 or aer:AERYTH_09985 | -
3-methyl-2-oxobutanoate dehydrogenase, 4-Methyl-2-oxopentanoate transforming | TPP + H+ + 4MOP <=> 3-Methyl-1-hydroxybutyl-TPP + CO2 | cytosol | 1.2.4.4 | rav:AAT18_22380 | -
3-methyl-2-oxobutanoate dehydrogenase, 3-Methyl-2-oxopentanoate transforming | TPP + H+ + 3MOP <=> 2-Methyl-1-hydroxybutyl-TPP + CO2 | cytosol | 1.2.4.4 | rav:AAT18_22380 | -
L-Valine:NAD+ oxidoreductase(deaminating) | H2O + NAD + L-Valine <=> NADH + NH3 + H+ + 3-Methyl-2-oxobutanoate | cytosol | 1.4.1.-, 1.4.1.23, 1.4.1.9 | aer:AERYTH_02625 | -
3-methyl-2-oxobutanoate dehydrogenase | TPP + H+ + 3-Methyl-2-oxobutanoate <=> CO2 + 2-Methyl-1-hydroxypropyl-TPP | cytosol | 1.2.4.4 | rav:AAT18_22380 | -
3-methyl-2-oxobutanoate dehydrogenase, 2-Methyl-1-hydroxypropyl-ThPP transforming | 2-Methyl-1-hydroxypropyl-TPP + Lipoamide <=> TPP + S-(2-Methylpropionyl)-dihydrolipoamide | cytosol | 1.2.4.4 | rav:AAT18_22380 | -
(R)-Methylmalonyl-Coa Coa-Carbonylmutase | L-methylmalonyl-CoA <=> Succinyl-CoA | cytosol | 5.4.99.2 | lis:LIL_20263 or aez:C3E78_03430 or pfla:Pflav_041560 or aef:GEV26_14270 | -

Genes: aer:AERYTH_06805, exm:U719_02820, fer:FNB15_17670, rha:RHA1_ro10306, aer:AERYTH_00355, fre:Franean1_4497, aol:S58_21410, jme:EEW87_012115, rpa:RPA1709, psee:FRP1_20730, aeb:C6I20_16725, rca:Rcas_1889, aer:AERYTH_09175, rhq:IM25_17325, aer:AERYTH_02045, muz:H4N58_19105, vig:BKP57_16440, aer:AERYTH_00375, aeb:C6I20_16075, aer:AERYTH_00690, aeb:C6I20_03625, aeb:C6I20_08675, dex:HWD60_13890, rhj:HZY79_16025, serw:FY030_06985, aeb:C6I20_02270, aer:AERYTH_16295, aer:AERYTH_04360, aef:GEV26_17215, aer:AERYTH_04920, sal:Sala_1854, aeb:C6I20_02215, aef:GEV26_05755, nml:Namu_1348, fsy:FsymDg_2013, aeb:C6I20_09920, aer:AERYTH_09985, pbf:CFX0092_A2467, muz:H4N58_00425, aer:AERYTH_02625, lis:LIL_20263, aez:C3E78_03430, pfla:Pflav_041560, aef:GEV26_14270, rav:AAT18_22380